Organism: Triticum dicoccoides
Source: MapMan bin assignment (PLAZA 5.0)

Genes assigned to this bin (68):
LOC119278456, LOC119281994, LOC119282213, LOC119283996, LOC119289043, LOC119289535, LOC119297856, LOC119326992, LOC119337820, LOC119342187, LOC119356963, LOC119358012, LOC119359714, LOC119361718, LOC119361995, LOC119362242, LOC119364945, LOC119364946, LOC119367043, LOC119368212, TRIDC1AG002360, TRIDC1AG037530, TRIDC1AG049050, TRIDC1AG052780, TRIDC1BG003190,
TRIDC1BG006440, TRIDC1BG055740, TRIDC1BG060400, TRIDC1BG060420, TRIDC2AG005320, TRIDC2AG005940, TRIDC2AG005950, TRIDC2AG022140, TRIDC2BG005900, TRIDC2BG005910, TRIDC2BG006840, TRIDC2BG026040, TRIDC2BG046200, TRIDC3AG001020, TRIDC3AG044950, TRIDC3AG055410, TRIDC3AG060820, TRIDC3AG060830, TRIDC3BG050890, TRIDC3BG061990, TRIDC3BG068650, TRIDC4AG065620, TRIDC4BG053370, TRIDC4BG064260, TRIDC4BG064270,
TRIDC5AG051930, TRIDC6AG003850, TRIDC6AG023080, TRIDC6AG023370, TRIDC6AG023380, TRIDC6AG038360, TRIDC6AG055010, TRIDC6BG010290, TRIDC6BG014480, TRIDC6BG028090, TRIDC6BG064380, TRIDC7AG000240, TRIDC7AG009220, TRIDC7AG058910, TRIDC7AG059380, TRIDC7BG015950, TRIDC7BG051680, TRIDC7BG058340

MapMan bin: Enzyme classification > EC_2 transferases > EC_2.8 transferase transferring sulfur-containing group
Identifier: 50.2.8
Parent bin: Enzyme classification > EC_2 transferases
